trastuzumab pharmacodynamics pathway
Chlorocebus sabaeus, Rat Genome Database Pathway Ontology annotations

The pathway of trastuzumab-target interaction and of the biochemical or physiological responses to drug. The drug interferes with the epidermal growth factor receptor 2, overexpressed in certain cancer types. Genetic variations can cause differences in the response of the organism to the drug.

Identifier: PW:0002353
Parent terms: is a trastuzumab drug pathway
Evidence codes: ISO sequence orthology

Genes annotated directly (1):
- EGFR (epidermal growth factor receptor): ISO from SMPDB
